A KEGG organism pathway
Organism: Gorilla gorilla gorilla (western lowland gorilla) (Eukaryotes > Animals > Mammals > Primates)
Projected from a reference pathway through KEGG orthologs, so not all of it need apply to this organism.

## Genes
  NEU1 (101139428): sialidase-1 isoform X1 [K01186; EC 3.2.1.18]
  NEU2 (101139512): sialidase-2 [K12357; EC 3.2.1.18]
  NEU4 (101139514): sialidase-4 isoform X1 [K12357; EC 3.2.1.18]
  NEU3 (101150288): LOW QUALITY PROTEIN: sialidase-3 [K12357; EC 3.2.1.18]
  GLB1 (101125280): beta-galactosidase isoform X1 [K12309; EC 3.2.1.23]
  HEXA (101137195): beta-hexosaminidase subunit alpha isoform X2 [K12373; EC 3.2.1.52]
  HEXB (101142254): beta-hexosaminidase subunit beta [K12373; EC 3.2.1.52]
  HEXD (101135031): hexosaminidase [K14459; EC 3.2.1.52]
  isoform: X2 [K14459; EC 3.2.1.52]
  MAN2C1 (101144805): alpha-mannosidase 2C1 isoform X3 [K01191; EC 3.2.1.24]
  MAN2B1 (101136007): lysosomal alpha-mannosidase isoform X2 [K12311; EC 3.2.1.24]
  MAN2B2 (101141976): epididymis-specific alpha-mannosidase [K12312; EC 3.2.1.24]
  MANBA (101148654): beta-mannosidase [K01192; EC 3.2.1.25]
  ENGASE (101150692): cytosolic endo-beta-N-acetylglucosaminidase [K01227; EC 3.2.1.96]
  FUCA2 (101138832): plasma alpha-L-fucosidase [K01206; EC 3.2.1.51]
  FUCA1 (101153276): tissue alpha-L-fucosidase [K01206; EC 3.2.1.51]
  AGA (101141987): N(4)-(beta-N-acetylglucosaminyl)-L-asparaginase isoform X2 [K01444; EC 3.5.1.26]
  101127437: LOW QUALITY PROTEIN: lysosomal acid glucosylceramidase [K01201; EC 3.2.1.45]
  GBA1 (115934543): lysosomal acid glucosylceramidase isoform X1 [K01201; EC 3.2.1.45]
  GBA2 (101145236): non-lysosomal glucosylceramidase isoform X1 [K17108; EC 3.2.1.45]

Name of this pathway: Other glycan degradation - Gorilla gorilla gorilla (western lowland gorilla)
KEGG pathway ggo00511
Class: Metabolism > Glycan biosynthesis and metabolism
